Pathway: Terpenoid backbone biosynthesis - Flavivirga eckloniae
KEGG pathway fek00900
Organism: Flavivirga eckloniae (Prokaryotes > Bacteria > Bacteroidota > Flavivirga)
Derived from the reference map by orthology, which does not show that the pathway is active here.
Class: Metabolism > Metabolism of terpenoids and polyketides

C10-C20 isoprenoid biosynthesis, bacteria (module M00364, complete in this genome):
1) Dimethylallyl diphosphate + Isopentenyl diphosphate => Geranyl diphosphate. Dimethylallyl diphosphate + Isopentenyl diphosphate <=> Diphosphate + Geranyl diphosphate (R01658, EC 2.5.1.1). Catalysed by geranylgeranyl diphosphate synthase, type II: C1H87_09975, C1H87_21960.
2) Geranyl diphosphate + Isopentenyl diphosphate => trans,trans-Farnesyl diphosphate. Geranyl diphosphate + Isopentenyl diphosphate <=> Diphosphate + trans,trans-Farnesyl diphosphate (R02003, EC 2.5.1.10). Catalysed by geranylgeranyl diphosphate synthase, type II: C1H87_09975, C1H87_21960.
3) trans,trans-Farnesyl diphosphate + Isopentenyl diphosphate => Geranylgeranyl diphosphate. trans,trans-Farnesyl diphosphate + Isopentenyl diphosphate <=> Diphosphate + Geranylgeranyl diphosphate (R02061, EC 2.5.1.29). Catalysed by geranylgeranyl diphosphate synthase, type II: C1H87_09975, C1H87_21960.

C5 isoprenoid biosynthesis, mevalonate pathway (module M00095, partly present):
1) Acetyl-CoA <=> Acetoacetyl-CoA. 2 Acetyl-CoA <=> CoA + Acetoacetyl-CoA (R00238, EC 2.3.1.9). Catalysed by acetyl-CoA C-acetyltransferase: C1H87_21605.
2) Acetoacetyl-CoA + Acetyl-CoA => (S)-3-Hydroxy-3-methylglutaryl-CoA. Reaction R01978. No gene is listed for this step.
3) (S)-3-Hydroxy-3-methylglutaryl-CoA => (R)-Mevalonate. Reaction R02082. No gene is listed for this step.
4) (R)-Mevalonate => (R)-5-Phosphomevalonate. ATP + (R)-Mevalonate <=> ADP + (R)-5-Phosphomevalonate (R02245, EC 2.7.1.36). Catalysed by mevalonate kinase: C1H87_16390.
5) (R)-5-Phosphomevalonate => (R)-5-Diphosphomevalonate. Reaction R03245. No gene is listed for this step.
6) (R)-5-Diphosphomevalonate => Isopentenyl diphosphate. ATP + (R)-5-Diphosphomevalonate <=> ADP + Orthophosphate + Isopentenyl diphosphate + CO2 (R01121, EC 4.1.1.33). Catalysed by diphosphomevalonate decarboxylase: C1H87_16385.
7) Isopentenyl diphosphate <=> Dimethylallyl diphosphate (R01123, EC 5.3.3.2). Catalysed by isopentenyl-diphosphate Delta-isomerase: C1H87_05760, C1H87_21340.

Further reactions:
(S)-3-Hydroxy-3-methylglutaryl-CoA <=> (R)-Mevalonate. (R)-Mevalonate + CoA + 2 NAD+ <=> (S)-3-Hydroxy-3-methylglutaryl-CoA + 2 NADH + 2 H+ (R02081, EC 1.1.1.88). Catalysed by hydroxymethylglutaryl-CoA reductase: C1H87_07610.
D-Glyceraldehyde 3-phosphate + Pyruvate <=> 1-Deoxy-D-xylulose 5-phosphate. Pyruvate + D-Glyceraldehyde 3-phosphate <=> 1-Deoxy-D-xylulose 5-phosphate + CO2 (R05636, EC 2.2.1.7). Catalysed by 1-deoxy-D-xylulose-5-phosphate synthase: dxs (C1H87_10040).
trans,trans-Farnesyl diphosphate => di-trans,poly-cis-Undecaprenyl diphosphate. trans,trans-Farnesyl diphosphate + 8 Isopentenyl diphosphate <=> di-trans,poly-cis-Undecaprenyl diphosphate + 8 Diphosphate (R06447, EC 2.5.1.31). Catalysed by undecaprenyl diphosphate synthase: C1H87_09145.
trans,trans-Farnesyl diphosphate => all-trans-Octaprenyl diphosphate. trans,trans-Farnesyl diphosphate + 5 Isopentenyl diphosphate <=> all-trans-Octaprenyl diphosphate + 5 Diphosphate (R09248, EC 2.5.1.90). Catalysed by octaprenyl-diphosphate synthase: C1H87_16015.
S-Farnesyl protein => Protein C-terminal S-farnesyl-L-cysteine. S-Farnesyl protein + H2O <=> Protein C-terminal S-farnesyl-L-cysteine + Peptide (R09845, EC 3.4.24.84). Catalysed by STE24 endopeptidase: C1H87_19965.

Modules complete in this genome:
C10-C20 isoprenoid biosynthesis, bacteria (M00364)
